AGORA2 Bacteroides xylanisolvens ERR2230096: NAD metabolism
Organism: Bacteroides xylanisolvens ERR2230096
15 reactions and 12 genes.

- L-aspartate + Water + O2 => Hydrogen peroxide + Ammonium + Oxaloacetate in the cytosol. L-aspartate oxidase (EC 1.4.3.16), encoded by ERR2230096.contigs.RAST.CDS.3785.
- L-aspartate + Fumarate => proton + Iminoaspartate + Succinate in the cytosol. L-aspartate oxidase (EC 1.4.3.16), no gene assigned.
- Dihydroxyacetone phosphate + Iminoaspartate => 2 Water + hydrogenphosphate + quinolinate(2-) in the cytosol. quinolinate synthase (EC 4.1.99.-), encoded by ERR2230096.contigs.RAST.CDS.3736.
- 2 proton + 5-Phospho-alpha-D-ribose 1-diphosphate + quinolinate(2-) => Carbon dioxide + Nicotinate D-ribonucleotide + Diphosphate in the cytosol. Nicotinate-Nucleotide Diphosphorylase (Carboxylating) (EC 2.4.2.19), encoded by ERR2230096.contigs.RAST.CDS.569.
- ATP + proton + Nicotinate D-ribonucleotide => Deamino-NAD+ + Diphosphate in the cytosol. Nicotinate-Nucleotide Adenylyltransferase (EC 2.7.7.1, 2.7.7.18), encoded by ERR2230096.contigs.RAST.CDS.2983.
- ATP + Deamino-NAD+ + Ammonium => AMP + proton + Nicotinamide adenine dinucleotide + Diphosphate in the cytosol. NAD synthase (nh3) (EC 6.3.1.5, 6.3.5.1), encoded by ERR2230096.contigs.RAST.CDS.905.
- ATP + Deamino-NAD+ + L-glutamine + Water => AMP + L-glutamate + proton + Nicotinamide adenine dinucleotide + Diphosphate in the cytosol. NAD Synthase (Glutamine-Hydrolysing) (EC 6.3.5.1), encoded by ERR2230096.contigs.RAST.CDS.905.
- 5,6-Dimethylbenzimidazole + Nicotinate D-ribonucleotide => N1-(5-Phospho-alpha-D-ribosyl)-5,6-dimethylbenzimidazole + proton + Nicotinate in the cytosol. Nicotinate-nucleotide dimethylbenzimidazole phosphoribosyltransferase (EC 2.4.2.21), no gene assigned.
- proton + Nicotinate + 5-Phospho-alpha-D-ribose 1-diphosphate => Nicotinate D-ribonucleotide + Diphosphate in the cytosol. NAPRTase (EC 2.4.2.11), encoded by ERR2230096.contigs.RAST.CDS.2956.
- Water + Nicotinate D-ribonucleotide => Nicotinate D-ribonucleoside + hydrogenphosphate in the cytosol. Nicotinate D-Ribonucleotide Phosphohydrolase (EC 3.1.3.-, 3.1.3.5), encoded by ERR2230096.contigs.RAST.CDS.431 or ERR2230096.contigs.RAST.CDS.1094 or ERR2230096.contigs.RAST.CDS.1093.
- proton + Nicotinate + alpha-D-Ribose 1-phosphate <=> Nicotinate D-ribonucleoside + hydrogenphosphate in the cytosol. nucleotide phosphatase (EC 2.4.2.1), encoded by ERR2230096.contigs.RAST.CDS.3985 or ERR2230096.contigs.RAST.CDS.119.
- L-aspartate + O2 => Hydrogen peroxide + proton + Iminoaspartate in the cytosol. L-aspartate oxidase (EC 1.4.3.16), encoded by ERR2230096.contigs.RAST.CDS.3785.
- ATP + Nicotinamide adenine dinucleotide => ADP + proton + Nicotinamide adenine dinucleotide phosphate in the cytosol. NAD Kinase (EC 2.7.1.23), encoded by ERR2230096.contigs.RAST.CDS.5211.
- dTTP + Nicotinamide adenine dinucleotide => dTDP + proton + Nicotinamide adenine dinucleotide phosphate in the cytosol. NAD kinase (dTTP) (EC 2.7.1.23), encoded by ERR2230096.contigs.RAST.CDS.5211.
- hydrogenphosphate + N-Ribosylnicotinamide <=> proton + Nicotinamide + alpha-D-Ribose 1-phosphate in the cytosol. Purine-Nucleoside Phosphorylase (EC 2.4.2.-, 2.4.2.1), encoded by ERR2230096.contigs.RAST.CDS.3985 or ERR2230096.contigs.RAST.CDS.119.